# Carbohydrate metabolism > starch metabolism > biosynthesis > starch synthase activities > amylose biosynthesis regulatory scaffold protein

Organism: Davidia involucrata
Source: MapMan bin assignment (PLAZA 5.0)

Genes assigned to this bin (1):
- Dinv28218

Identifier: 3.2.2.4.7
Parent bin: Carbohydrate metabolism > starch metabolism > biosynthesis > starch synthase activities
